# RNA biosynthesis > RNA polymerase II-dependent transcription > transcription co-activation > MEDIATOR complex > other components > component MED25

Organism: Zostera marina
Source: MapMan bin assignment (PLAZA 5.0)

Genes assigned to this bin (2):
- Zosma01g32020
- Zosma04g19140

Identifier: 15.3.4.4.5.1
Parent bin: RNA biosynthesis > RNA polymerase II-dependent transcription > transcription co-activation > MEDIATOR complex > other components
